Chorismate biosynthesis in Rothia mucilaginosa DY-18

Class: Metabolic intermediate biosynthesis. Proteins placed by automatic annotation (unreviewed entries).

Sub-pathway: chorismate from D-erythrose 4-phosphate and phosphoenolpyruvate
Step 1 of 7: 3-deoxy-7-phosphoheptulonate synthase (EC 2.5.1.54). Genes: RMDY18_13690 (D2NU75)
  D-erythrose 4-phosphate + phosphoenolpyruvate + H2O = 7-phospho-2-dehydro-3-deoxy-D-arabino-heptonate + phosphate [RHEA:14717]
Step 2 of 7: 3-dehydroquinate synthase (EC 4.2.3.4). Genes: aroB (RMDY18_09830, D2NT39)
  7-phospho-2-dehydro-3-deoxy-D-arabino-heptonate = 3-dehydroquinate + phosphate [RHEA:21968]
Step 3 of 7: 3-dehydroquinate dehydratase (EC 4.2.1.10). Genes: aroQ (RMDY18_03260, D2NR82)
  3-dehydroquinate = 3-dehydroshikimate + H2O [RHEA:21096]
Step 5 of 7: shikimate kinase (EC 2.7.1.71). Genes: aroK (RMDY18_09820, D2NT38)
  shikimate + ATP = 3-phosphoshikimate + ADP + H(+) [RHEA:13121]
Step 6 of 7: 3-phosphoshikimate 1-carboxyvinyltransferase (EC 2.5.1.19). Genes: aroA (RMDY18_07070, D2NSB3)
  3-phosphoshikimate + phosphoenolpyruvate = 5-O-(1-carboxyvinyl)-3-phosphoshikimate + phosphate [RHEA:21256]
Step 7 of 7: chorismate synthase (EC 4.2.3.5). Genes: aroC (RMDY18_09800, D2NT36)
  5-O-(1-carboxyvinyl)-3-phosphoshikimate = chorismate + phosphate [RHEA:21020]
